Organism: Mus musculus (translated from human by orthology)
Evidence: text mining, prediction, high-throughput screens or automatic expansion of pathway diagrams; not curated as such by hand

Text-mined or predicted regulation:
1. Csk (Tyrosine-protein kinase CSK) acts on [this gene product] [REACH; PMID 29723216]
2. Myc (Myc proto-oncogene protein) represses transcription of [this gene product] [ExTRI, GEREDB; PMID 12110671, 12196193, 15506972]
3. Zbtb17 (Zinc finger and BTB domain-containing protein 17) induces transcription of [this gene product] [ExTRI, GEREDB; PMID 12110671, 15506972]
4. Batf (Basic leucine zipper transcriptional factor ATF-like) induces transcription of [this gene product] [ExTRI; PMID 23460729]
5. Cebpg (CCAAT/enhancer-binding protein gamma) induces transcription of [this gene product] [ExTRI; PMID 18786141]
6. Dnmt3b (DNA (cytosine-5)-methyltransferase 3B) induces transcription of [this gene product] [ExTRI; PMID 21880597]
7. Hoxc8 (Homeobox protein Hox-C8) induces transcription of [this gene product] [ExTRI; PMID 20161795]
8. Irf8 (Interferon regulatory factor 8) induces transcription of [this gene product] [ExTRI; PMID 18045875]
9. Jun (Transcription factor Jun) induces transcription of [this gene product] [ExTRI; PMID 23187734]
10. Rara (Retinoic acid receptor alpha) induces transcription of [this gene product] [ExTRI; PMID 23460729]
11. Sp1 induces transcription of [this gene product] [ExTRI; PMID 18786141]
12. Zfp1 induces transcription of [this gene product] [ExTRI; PMID 15506972]
13. Transcription factors without a cited paper, each regulates transcription of [this gene product]: Cebpa, Ctcf, Egr1, Ets1, Fos, Foxp1, Hnf4a, Prdm14, Stat1, Tfap2c [PAZAR, DoRothEA confidence D]; Etv4, Nfkb1 [RegNetwork, TRED, DoRothEA confidence D]; Spi1 [ARACNe-GTEx, RegNetwork, TRED, DoRothEA confidence D]
14. Phosphorylation at Tyr15 by Csk [REACH; PMID 29723216]

Target: Slc11a1
Identifier: P41251
Protein name: Natural resistance-associated macrophage protein 1